Organism: Staphylococcus argenteus. Proteins placed by automatic annotation (unreviewed entries).

Member: N-acetylglucosaminyldiphosphoundecaprenol N-acetyl-beta-D-mannosaminyltransferase (EC 2.4.1.187). Genes: tagA (BN1326_50139, A0A7U7JT13)
  UDP-N-acetyl-alpha-D-mannosamine + N-acetyl-alpha-D-glucosaminyl-di-trans,octa-cis-undecaprenyl diphosphate = N-acetyl-beta-D-mannosaminyl-(1->4)-N-acetyl-alpha-D-glucosaminyl di-trans,octa-cis-undecaprenyl diphosphate + UDP + H(+) [RHEA:16053]

Pathway: teichoic acid biosynthesis (cell wall biogenesis) in Staphylococcus argenteus.
